Glycerophospholipid metabolism in Devosia limi DSM 17137
Subsystem of EMBL GEMs Devosia limi DSM 17137, a genome-scale metabolic model of Devosia limi DSM 17137. It holds 104 reactions and 14 genes.
The model file names no subsystems; reactions are grouped by the subsystem or pathway that their identifiers have in BiGG, VMH, KEGG or MetaCyc, so a group may be only a fragment of its pathway.

1. Acyl-(acyl carrier protein):phosphate acyltransferase (C12:0)
   Dodecanoyl-ACP (n-C12:0ACP) + H+ + Phosphate → Acyl carrier protein + Dodecanoly-phosphate (n-C12:0)  (cytosol)
   Genes: WP_046135617.1 or (WP_035100440.1 and WP_046135617.1)

2. Acyl-phosphate:glycerol-3-phosphate acyltransferase (C12:0)
   Dodecanoly-phosphate (n-C12:0) + Glycerol 3-phosphate → 1-dodecanoyl-sn-glycerol 3-phosphate + H+ + Phosphate  (cytosol)
   Genes: WP_082093880.1

3. 1-tetradecanoyl-sn-glycerol 3-phosphate O-acyltransferase (n-C12:0), EC 2.3.1.51
   1-dodecanoyl-sn-glycerol 3-phosphate + Dodecanoyl-ACP (n-C12:0ACP) → Acyl carrier protein + 1,2-didodecanoyl-sn-glycerol 3-phosphate  (cytosol)
   Genes: WP_082093757.1

4. CDP-diacylglycerol synthetase (n-C12:0), EC 2.7.7.41
   CTP + H+ + 1,2-didodecanoyl-sn-glycerol 3-phosphate → CDP-1,2-didodecanoylglycerol + Diphosphate  (cytosol)

5. Phosphatidylglycerol synthase (n-C12:0), EC 2.7.8.5
   CDP-1,2-didodecanoylglycerol + Glycerol 3-phosphate → CMP + H+ + Phosphatidylglycerophosphate (didodecanoyl, n-C12:0)  (cytosol)
   Genes: WP_082093657.1

6. Phosphatidylglycerol phosphate phosphatase (n-C14:0), EC 3.1.3.27
   H2O + Phosphatidylglycerophosphate (didodecanoyl, n-C12:0) → Phosphatidylglycerol (didodecanoyl, n-C12:0) + Phosphate  (cytosol)

7. Acyl-(acyl carrier protein):phosphate acyltransferase (C14:0)
   H+ + Myristoyl-ACP (n-C14:0ACP) + Phosphate → Acyl carrier protein + Tetradecanoyl-phosphate (n-C14:0)  (cytosol)
   Genes: WP_046135617.1 or (WP_035100440.1 and WP_046135617.1)

8. Acyl-phosphate:glycerol-3-phosphate acyltransferase (C14:0)
   Glycerol 3-phosphate + Tetradecanoyl-phosphate (n-C14:0) → 1-tetradecanoyl-sn-glycerol 3-phosphate + H+ + Phosphate  (cytosol)
   Genes: WP_082093880.1

9. 1-tetradecanoyl-sn-glycerol 3-phosphate O-acyltransferase (n-C14:0), EC 2.3.1.51
   1-tetradecanoyl-sn-glycerol 3-phosphate + Myristoyl-ACP (n-C14:0ACP) → Acyl carrier protein + 1,2-ditetradecanoyl-sn-glycerol 3-phosphate  (cytosol)
   Genes: WP_082093757.1

10. CDP-diacylglycerol synthetase (n-C14:0), EC 2.7.7.41
   CTP + H+ + 1,2-ditetradecanoyl-sn-glycerol 3-phosphate → CDP-1,2-ditetradecanoylglycerol + Diphosphate  (cytosol)

11. Phosphatidylglycerol synthase (n-C14:0)
   CDP-1,2-ditetradecanoylglycerol + Glycerol 3-phosphate → CMP + H+ + Phosphatidylglycerophosphate (ditetradecanoyl, n-C14:0)  (cytosol)
   Genes: WP_082093657.1

12. Phosphatidylglycerol phosphate phosphatase (n-C14:0)
   H2O + Phosphatidylglycerophosphate (ditetradecanoyl, n-C14:0) → Phosphatidylglycerol (ditetradecanoyl, n-C14:0) + Phosphate  (cytosol)

13. Acyl-(acyl carrier protein):phosphate acyltransferase (C14:1)
   H+ + Phosphate + Cis-tetradec-7-enoyl-[acyl-carrier protein] (n-C14:1) → Acyl carrier protein + Tetradecanoyl-phosphate (n-C14:1)  (cytosol)
   Genes: WP_046135617.1 or (WP_035100440.1 and WP_046135617.1)

14. Acyl-phosphate:glycerol-3-phosphate acyltransferase (C14:1)
   Glycerol 3-phosphate + Tetradecanoyl-phosphate (n-C14:1) → 1-tetradec-7-enoyl-sn-glycerol 3-phosphate + H+ + Phosphate  (cytosol)
   Genes: WP_082093880.1

15. 1-tetradec-7-enoyl-sn-glycerol 3-phosphate O-acyltransferase (n-C14:1), EC 2.3.1.51
   1-tetradec-7-enoyl-sn-glycerol 3-phosphate + Cis-tetradec-7-enoyl-[acyl-carrier protein] (n-C14:1) → Acyl carrier protein + 1,2-ditetradec-7-enoyl-sn-glycerol 3-phosphate  (cytosol)
   Genes: WP_082093757.1

16. CDP-diacylglycerol synthetase (n-C14:1), EC 2.7.7.41
   CTP + H+ + 1,2-ditetradec-7-enoyl-sn-glycerol 3-phosphate → CDP-1,2-ditetradec-7-enoylglycerol + Diphosphate  (cytosol)

17. Phosphatidylglycerol synthase (n-C14:1)
   CDP-1,2-ditetradec-7-enoylglycerol + Glycerol 3-phosphate → CMP + H+ + Phosphatidylglycerophosphate (ditetradec-7-enoyl, n-C14:1)  (cytosol)
   Genes: WP_082093657.1

18. Phosphatidylglycerol phosphate phosphatase (n-C14:1)
   H2O + Phosphatidylglycerophosphate (ditetradec-7-enoyl, n-C14:1) → Phosphatidylglycerol (ditetradec-7-enoyl, n-C14:1) + Phosphate  (cytosol)

19. Acyl-(acyl carrier protein):phosphate acyltransferase (C16:0)
   H+ + Palmitoyl-ACP (n-C16:0ACP) + Phosphate → Acyl carrier protein + Hexadecanoyl-phosphate (n-C16:0)  (cytosol)
   Genes: WP_046135617.1 or (WP_035100440.1 and WP_046135617.1)

20. Acyl-phosphate:glycerol-3-phosphate acyltransferase (C16:0)
   Glycerol 3-phosphate + Hexadecanoyl-phosphate (n-C16:0) → 1-hexadecanoyl-sn-glycerol 3-phosphate + H+ + Phosphate  (cytosol)
   Genes: WP_082093880.1

21. 1-hexadecanoyl-sn-glycerol 3-phosphate O-acyltransferase (n-C16:0), EC 2.3.1.51
   1-hexadecanoyl-sn-glycerol 3-phosphate + Palmitoyl-ACP (n-C16:0ACP) → Acyl carrier protein + 1,2-dihexadecanoyl-sn-glycerol 3-phosphate  (cytosol)
   Genes: WP_082093757.1

22. CDP-diacylglycerol synthetase (n-C16:0), EC 2.7.7.41
   CTP + H+ + 1,2-dihexadecanoyl-sn-glycerol 3-phosphate → CDP-1,2-dihexadecanoylglycerol + Diphosphate  (cytosol)

23. Phosphatidylglycerol synthase (n-C16:0), EC 2.7.8.5
   CDP-1,2-dihexadecanoylglycerol + Glycerol 3-phosphate → CMP + H+ + Phosphatidylglycerophosphate (dihexadecanoyl, n-C16:0)  (cytosol)
   Genes: WP_082093657.1

24. Phosphatidylglycerol phosphate phosphatase (n-C16:0), EC 3.1.3.27
   H2O + Phosphatidylglycerophosphate (dihexadecanoyl, n-C16:0) → Phosphatidylglycerol (dihexadecanoyl, n-C16:0) + Phosphate  (cytosol)

25. Phosphatidylserine syntase (n-C16:0), EC 2.7.8.8
   CDP-1,2-dihexadecanoylglycerol + L-Serine → CMP + H+ + Phosphatidylserine (dihexadecanoyl, n-C16:0)  (cytosol)

26. Phosphatidylserine decarboxylase (n-C16:0), EC 4.1.1.65
   H+ + Phosphatidylserine (dihexadecanoyl, n-C16:0) → CO2 + Phosphatidylethanolamine (dihexadecanoyl, n-C16:0)  (cytosol)

27. Acyl-(acyl carrier protein):phosphate acyltransferase (C16:1)
   H+ + Cis-hexadec-9-enoyl-[acyl-carrier protein] (n-C16:1) + Phosphate → Acyl carrier protein + Hexadecanoyl-phosphate (n-C16:1)  (cytosol)
   Genes: WP_046135617.1 or (WP_035100440.1 and WP_046135617.1)

28. Acyl-phosphate:glycerol-3-phosphate acyltransferase (C16:1)
   Glycerol 3-phosphate + Hexadecanoyl-phosphate (n-C16:1) → 1-hexadec-9-enoyl-sn-glycerol 3-phosphate + H+ + Phosphate  (cytosol)
   Genes: WP_082093880.1

29. 1-hexadec-7-enoyl-sn-glycerol 3-phosphate O-acyltransferase (n-C16:1), EC 2.3.1.51
   1-hexadec-9-enoyl-sn-glycerol 3-phosphate + Cis-hexadec-9-enoyl-[acyl-carrier protein] (n-C16:1) → Acyl carrier protein + 1,2-dihexadec-9-enoyl-sn-glycerol 3-phosphate  (cytosol)
   Genes: WP_082093757.1

30. CDP-diacylglycerol synthetase (n-C16:1), EC 2.7.7.41
   CTP + H+ + 1,2-dihexadec-9-enoyl-sn-glycerol 3-phosphate → CDP-1,2-dihexadec-9-enoylglycerol + Diphosphate  (cytosol)

31. Phosphatidylglycerol synthase (n-C16:1), EC 2.7.8.5
   CDP-1,2-dihexadec-9-enoylglycerol + Glycerol 3-phosphate → CMP + H+ + Phosphatidylglycerophosphate (dihexadec-9-enoyl, n-C16:1)  (cytosol)
   Genes: WP_082093657.1

32. Phosphatidylglycerol phosphate phosphatase (n-C16:1), EC 3.1.3.27
   H2O + Phosphatidylglycerophosphate (dihexadec-9-enoyl, n-C16:1) → Phosphatidylglycerol (dihexadec-9-enoyl, n-C16:1) + Phosphate  (cytosol)

33. Acyl-(acyl carrier protein):phosphate acyltransferase (C18:0)
   H+ + Octadecanoyl-ACP (n-C18:0ACP) + Phosphate → Acyl carrier protein + Octadecanoyl-phosphate (n-C18:0)  (cytosol)
   Genes: WP_046135617.1 or (WP_035100440.1 and WP_046135617.1)

34. Acyl-phosphate:glycerol-3-phosphate acyltransferase (C18:0)
   Glycerol 3-phosphate + Octadecanoyl-phosphate (n-C18:0) → 1-octadecanoyl-sn-glycerol 3-phosphate + H+ + Phosphate  (cytosol)
   Genes: WP_082093880.1

35. 1-octadecanoyl-sn-glycerol 3-phosphate O-acyltransferase (n-C18:0), EC 2.3.1.51
   1-octadecanoyl-sn-glycerol 3-phosphate + Octadecanoyl-ACP (n-C18:0ACP) → Acyl carrier protein + 1,2-dioctadecanoyl-sn-glycerol 3-phosphate  (cytosol)
   Genes: WP_082093757.1

36. CDP-diacylglycerol synthetase (n-C18:0), EC 2.7.7.41
   CTP + H+ + 1,2-dioctadecanoyl-sn-glycerol 3-phosphate → CDP-1,2-dioctadecanoylglycerol + Diphosphate  (cytosol)

37. Phosphatidylglycerol synthase (n-C18:0), EC 2.7.8.5
   CDP-1,2-dioctadecanoylglycerol + Glycerol 3-phosphate → CMP + H+ + Phosphatidylglycerophosphate (dioctadecanoyl, n-C18:0)  (cytosol)
   Genes: WP_082093657.1

38. Phosphatidylglycerol phosphate phosphatase (n-C18:0), EC 3.1.3.27
   H2O + Phosphatidylglycerophosphate (dioctadecanoyl, n-C18:0) → Phosphatidylglycerol (dioctadecanoyl, n-C18:0) + Phosphate  (cytosol)

39. Phosphatidylserine syntase (n-C18:0), EC 2.7.8.8
   CDP-1,2-dioctadecanoylglycerol + L-Serine → CMP + H+ + Phosphatidylserine (dioctadecanoyl, n-C18:0)  (cytosol)

40. Phosphatidylserine decarboxylase (n-C18:0), EC 4.1.1.65
   H+ + Phosphatidylserine (dioctadecanoyl, n-C18:0) → CO2 + Phosphatidylethanolamine (dioctadecanoyl, n-C18:0)  (cytosol)

41. Acyl-(acyl carrier protein):phosphate acyltransferase (C18:1)
   H+ + Cis-octadec-11-enoyl-[acyl-carrier protein] (n-C18:1) + Phosphate → Acyl carrier protein + Octadecanoyl-phosphate (n-C18:1)  (cytosol)
   Genes: WP_046135617.1 or (WP_035100440.1 and WP_046135617.1)

42. Acyl-phosphate:glycerol-3-phosphate acyltransferase (C18:1)
   Glycerol 3-phosphate + Octadecanoyl-phosphate (n-C18:1) → 1-octadec-11-enoyl-sn-glycerol 3-phosphate + H+ + Phosphate  (cytosol)
   Genes: WP_082093880.1

43. 1-octadec-7-enoyl-sn-glycerol 3-phosphate O-acyltransferase (n-C18:1), EC 2.3.1.51
   1-octadec-11-enoyl-sn-glycerol 3-phosphate + Cis-octadec-11-enoyl-[acyl-carrier protein] (n-C18:1) → Acyl carrier protein + 1,2-dioctadec-11-enoyl-sn-glycerol 3-phosphate  (cytosol)
   Genes: WP_082093757.1

44. CDP-diacylglycerol synthetase (n-C18:1), EC 2.7.7.41
   CTP + H+ + 1,2-dioctadec-11-enoyl-sn-glycerol 3-phosphate → CDP-1,2-dioctadec-11-enoylglycerol + Diphosphate  (cytosol)

45. Phosphatidylglycerol synthase (n-C18:1), EC 2.7.8.5
   CDP-1,2-dioctadec-11-enoylglycerol + Glycerol 3-phosphate → CMP + H+ + Phosphatidylglycerophosphate (dioctadec-11-enoyl, n-C18:1)  (cytosol)
   Genes: WP_082093657.1

46. Phosphatidylglycerol phosphate phosphatase (n-C18:1), EC 3.1.3.27
   H2O + Phosphatidylglycerophosphate (dioctadec-11-enoyl, n-C18:1) → Phosphatidylglycerol (dioctadec-11-enoyl, n-C18:1) + Phosphate  (cytosol)

47. Glycerophosphodiester phosphodiesterase (Glycerophosphocholine), EC 3.1.4.46
   Sn-Glycero-3-phosphocholine + H2O → Choline + Glycerol 3-phosphate + H+  (cytosol)
   Genes: WP_046134370.1 or WP_046135268.1 or WP_082093882.1

48. Glycerol-3-phosphate dehydrogenase (NAD), EC 1.1.1.94
   Glycerol 3-phosphate + NAD+ ⇌ Dihydroxyacetone phosphate + H+ + NADH  (cytosol)
   Genes: WP_046134485.1 or WP_052950558.1

49. Glycerophosphodiester phosphodiesterase (Glycerophosphocholine), EC 3.1.4.46
   Sn-Glycero-3-phosphocholine + H2O → Choline + Glycerol 3-phosphate + H+  (periplasm)

50. Glycerophosphodiester phosphodiesterase (Glycerophosphoserine), EC 3.1.4.46
   Glycerophosphoserine + H2O → Glycerol 3-phosphate + H+ + L-Serine  (cytosol)
   Genes: WP_046134370.1 or WP_046135268.1

51. Glycerophosphodiester phosphodiesterase (Glycerophosphoglycerol), EC 3.1.4.46
   Glycerophosphoglycerol + H2O → Glycerol + Glycerol 3-phosphate + H+  (cytosol)
   Genes: WP_046134370.1 or WP_046135268.1

52. Glycerophosphodiester phosphodiesterase (Glycerophosphoinositol), EC 3.1.4.44
   Sn-Glycero-3-phospho-1-inositol + H2O → Glycerol 3-phosphate + H+ + Myo-Inositol  (cytosol)
   Genes: WP_046134370.1 or WP_046135268.1

53. Lysophospholipase L2 (2-acylglycerophosphotidate, n-C12:0), EC 3.1.1.5
   2-dodecanoyl-sn-glycerol 3-phosphate + H2O → Dodecanoate (n-C12:0) + Glycerol 3-phosphate + 2 H+  (cytosol)
   Genes: WP_046133339.1

54. 2-acyl-glycerophospho-ethanolamine acyltransferase (n-C12:0)
   2-Acyl-sn-glycero-3-phosphoethanolamine (n-C12:0) + ATP + Dodecanoate (n-C12:0) → AMP + Phosphatidylethanolamine (didodecanoyl, n-C12:0) + Diphosphate  (cytosol)
   Genes: WP_046134152.1

55. Lysophospholipase L2 (2-acylglycerophosphotidate, n-C14:0), EC 3.1.1.5
   2-tetradecanoyl-sn-glycerol 3-phosphate + H2O → Glycerol 3-phosphate + 2 H+ + Tetradecanoate (n-C14:0)  (cytosol)
   Genes: WP_046133339.1

56. 2-acyl-glycerophospho-ethanolamine acyltransferase (n-C14:0)
   2-Acyl-sn-glycero-3-phosphoethanolamine (n-C14:0) + ATP + Tetradecanoate (n-C14:0) → AMP + Phosphatidylethanolamine (ditetradecanoyl, n-C14:0) + Diphosphate  (cytosol)
   Genes: WP_046134152.1

57. Lysophospholipase L2 (2-acylglycerophosphotidate, n-C14:1), EC 3.1.1.5
   2-tetradec-7-enoyl-sn-glycerol 3-phosphate + H2O → Glycerol 3-phosphate + 2 H+ + Tetradecenoate (n-C14:1)  (cytosol)
   Genes: WP_046133339.1

58. 2-acyl-glycerophospho-ethanolamine acyltransferase (n-C14:1)
   2-Acyl-sn-glycero-3-phosphoethanolamine (n-C14:1) + ATP + Tetradecenoate (n-C14:1) → AMP + Phosphatidylethanolamine (ditetradec-7-enoyl, n-C14:1) + Diphosphate  (cytosol)
   Genes: WP_046134152.1

59. Lysophospholipase L2 (2-acylglycerophosphotidate, n-C16:0), EC 3.1.1.5
   2-hexadecanoyl-sn-glycerol 3-phosphate + H2O → Glycerol 3-phosphate + 2 H+ + Hexadecanoate (n-C16:0)  (cytosol)
   Genes: WP_046133339.1

60. 2-acyl-glycerophospho-ethanolamine acyltransferase (n-C16:0), EC 2.3.1.40
   2-Acyl-sn-glycero-3-phosphoethanolamine (n-C16:0) + ATP + Hexadecanoate (n-C16:0) → AMP + Phosphatidylethanolamine (dihexadecanoyl, n-C16:0) + Diphosphate  (cytosol)
   Genes: WP_046134152.1

61. Lysophospholipase L2 (2-acylglycerophosphotidate, n-C16:1)
   2-hexadec-9-enoyl-sn-glycerol 3-phosphate + H2O → Glycerol 3-phosphate + 2 H+ + Hexadecenoate (n-C16:1)  (cytosol)
   Genes: WP_046133339.1

62. 2-acyl-glycerophospho-ethanolamine acyltransferase (n-C16:1)
   2-Acyl-sn-glycero-3-phosphoethanolamine (n-C16:1) + ATP + Hexadecenoate (n-C16:1) → AMP + Phosphatidylethanolamine (dihexadec-9enoyl, n-C16:1) + Diphosphate  (cytosol)
   Genes: WP_046134152.1

63. Lysophospholipase L2 (2-acylglycerophosphotidate, n-C18:0), EC 3.1.1.5
   2-octadecanoyl-sn-glycerol 3-phosphate + H2O → Glycerol 3-phosphate + 2 H+ + Octadecanoate (n-C18:0)  (cytosol)
   Genes: WP_046133339.1

64. 2-acyl-glycerophospho-ethanolamine acyltransferase (n-C18:0), EC 2.3.1.40
   2-Acyl-sn-glycero-3-phosphoethanolamine (n-C18:0) + ATP + Octadecanoate (n-C18:0) → AMP + Phosphatidylethanolamine (dioctadecanoyl, n-C18:0) + Diphosphate  (cytosol)
   Genes: WP_046134152.1

65. Lysophospholipase L2 (2-acylglycerophosphotidate, n-C18:1)
   2-octadec-11-enoyl-sn-glycerol 3-phosphate + H2O → Glycerol 3-phosphate + 2 H+ + Octadecenoate (n-C18:1)  (cytosol)
   Genes: WP_046133339.1

66. 2-acyl-glycerophospho-ethanolamine acyltransferase (n-C18:1)
   2-Acyl-sn-glycero-3-phosphoethanolamine (n-C18:1) + ATP + Octadecenoate (n-C18:1) → AMP + Phosphatidylethanolamine (dioctadec-11-enoyl, n-C18:1) + Diphosphate  (cytosol)
   Genes: WP_046134152.1

67. Lysophospholipase L2 (2-acylglycerophosphoethanolamine, n-C16:0), EC 3.1.1.5
   2-Acyl-sn-glycero-3-phosphoethanolamine (n-C16:0) + H2O → Sn-Glycero-3-phosphoethanolamine + H+ + Hexadecanoate (n-C16:0)  (cytosol)
   Genes: WP_046133339.1

68. Glycerophosphodiester phosphodiesterase (Glycerophosphoethanolamine), EC 3.1.4.46
   Sn-Glycero-3-phosphoethanolamine + H2O → Ethanolamine + Glycerol 3-phosphate + H+  (cytosol)
   Genes: WP_046134370.1 or WP_046135268.1 or WP_082093882.1

69. Lysophospholipase L2 (2-acylglycerophosphoethanolamine, n-C18:0), EC 3.1.1.5
   2-Acyl-sn-glycero-3-phosphoethanolamine (n-C18:0) + H2O → Sn-Glycero-3-phosphoethanolamine + H+ + Octadecanoate (n-C18:0)  (cytosol)
   Genes: WP_046133339.1

70. Phosphatidylglycerol phosphate phosphatase (periplasm, n-C14:0), EC 3.1.3.27
   H2O + Phosphatidylglycerophosphate (didodecanoyl, n-C12:0) → Phosphatidylglycerol (didodecanoyl, n-C12:0) + Phosphate  (periplasm)

71. Cardiolipin synthase (periplasmic, n-C12:0)
   2 Phosphatidylglycerol (didodecanoyl, n-C12:0) ⇌ Cardiolipin (tetradodecanoyl, n-C12:0) + Glycerol  (periplasm)
   Genes: WP_046134298.1 or WP_046136142.1

72. Cardiolipin hydrolase (periplasm, n-C12:0)
   Cardiolipin (tetradodecanoyl, n-C12:0) + H2O → H+ + 1,2-didodecanoyl-sn-glycerol 3-phosphate + Phosphatidylglycerol (didodecanoyl, n-C12:0)  (periplasm)

73. Phospholipase A1 (phosphatidate, n-C12:0) (periplasm), EC 3.1.1.32
   H2O + 1,2-didodecanoyl-sn-glycerol 3-phosphate → 2-dodecanoyl-sn-glycerol 3-phosphate + Dodecanoate (n-C12:0)  (periplasm)

74. Cardiolipin synthase (periplasmic, n-C14:0)
   2 Phosphatidylglycerol (ditetradecanoyl, n-C14:0) ⇌ Cardiolipin (tetratetradecanoyl, n-C14:0) + Glycerol  (periplasm)
   Genes: WP_046134298.1

75. Cardiolipin hydrolase (periplasm, n-C14:0)
   Cardiolipin (tetratetradecanoyl, n-C14:0) + H2O → H+ + 1,2-ditetradecanoyl-sn-glycerol 3-phosphate + Phosphatidylglycerol (ditetradecanoyl, n-C14:0)  (periplasm)

76. Phospholipase A1 (phosphatidate, n-C14:0) (periplasm), EC 3.1.1.32
   H2O + 1,2-ditetradecanoyl-sn-glycerol 3-phosphate → 2-tetradecanoyl-sn-glycerol 3-phosphate + Tetradecanoate (n-C14:0)  (periplasm)

77. Cardiolipin synthase (periplasmic, n-C14:1)
   2 Phosphatidylglycerol (ditetradec-7-enoyl, n-C14:1) ⇌ Cardiolipin (tetratetradec-7-enoyl, n-C14:1) + Glycerol  (periplasm)
   Genes: WP_046134298.1

78. Cardiolipin hydrolase (periplasm, n-C14:1)
   Cardiolipin (tetratetradec-7-enoyl, n-C14:1) + H2O → H+ + 1,2-ditetradec-7-enoyl-sn-glycerol 3-phosphate + Phosphatidylglycerol (ditetradec-7-enoyl, n-C14:1)  (periplasm)

79. Phospholipase A1 (phosphatidate, n-C14:1) (periplasm), EC 3.1.1.32
   H2O + 1,2-ditetradec-7-enoyl-sn-glycerol 3-phosphate → 2-tetradec-7-enoyl-sn-glycerol 3-phosphate + Tetradecenoate (n-C14:1)  (periplasm)

80. Cardiolipin synthase (periplasmic, n-C16:0)
   2 Phosphatidylglycerol (dihexadecanoyl, n-C16:0) ⇌ Cardiolipin (tetrahexadecanoyl, n-C16:0) + Glycerol  (periplasm)
   Genes: WP_046134298.1 or WP_046136142.1

81. Cardiolipin hydrolase (periplasm, n-C16:0)
   Cardiolipin (tetrahexadecanoyl, n-C16:0) + H2O → H+ + 1,2-dihexadecanoyl-sn-glycerol 3-phosphate + Phosphatidylglycerol (dihexadecanoyl, n-C16:0)  (periplasm)

82. Phospholipase A1 (phosphatidate, n-C16:0) (periplasm), EC 3.1.1.32
   H2O + 1,2-dihexadecanoyl-sn-glycerol 3-phosphate → 2-hexadecanoyl-sn-glycerol 3-phosphate + Hexadecanoate (n-C16:0)  (periplasm)

83. Cardiolipin synthase (periplasmic, n-C16:1)
   2 Phosphatidylglycerol (dihexadec-9-enoyl, n-C16:1) ⇌ Cardiolipin (tetrahexadec-9-enoyl, n-C16:1) + Glycerol  (periplasm)
   Genes: WP_046134298.1 or WP_046136142.1

84. Cardiolipin hydrolase (periplasm, n-C16:1)
   Cardiolipin (tetrahexadec-9-enoyl, n-C16:1) + H2O → H+ + 1,2-dihexadec-9-enoyl-sn-glycerol 3-phosphate + Phosphatidylglycerol (dihexadec-9-enoyl, n-C16:1)  (periplasm)

85. Phospholipase A1 (phosphatidate, n-C16:1) (periplasm)
   H2O + 1,2-dihexadec-9-enoyl-sn-glycerol 3-phosphate → 2-hexadec-9-enoyl-sn-glycerol 3-phosphate + Hexadecenoate (n-C16:1)  (periplasm)

86. Cardiolipin synthase (periplasmic, n-C18:0)
   2 Phosphatidylglycerol (dioctadecanoyl, n-C18:0) ⇌ Cardiolipin (tetraoctadecanoyl, n-C18:0) + Glycerol  (periplasm)
   Genes: WP_046134298.1 or WP_046136142.1

87. Cardiolipin hydrolase (periplasm, n-C18:0)
   Cardiolipin (tetraoctadecanoyl, n-C18:0) + H2O → H+ + 1,2-dioctadecanoyl-sn-glycerol 3-phosphate + Phosphatidylglycerol (dioctadecanoyl, n-C18:0)  (periplasm)

88. Phospholipase A1 (phosphatidate, n-C18:0) (periplasm), EC 3.1.1.32
   H2O + 1,2-dioctadecanoyl-sn-glycerol 3-phosphate → 2-octadecanoyl-sn-glycerol 3-phosphate + Octadecanoate (n-C18:0)  (periplasm)

89. Cardiolipin synthase (periplasmic, n-C18:1)
   2 Phosphatidylglycerol (dioctadec-11-enoyl, n-C18:1) ⇌ Cardiolipin (tetraoctadec-11-enoyl, n-C18:1) + Glycerol  (periplasm)
   Genes: WP_046134298.1 or WP_046136142.1

90. Cardiolipin hydrolase (periplasm, n-C18:1)
   Cardiolipin (tetraoctadec-11-enoyl, n-C18:1) + H2O → H+ + 1,2-dioctadec-11-enoyl-sn-glycerol 3-phosphate + Phosphatidylglycerol (dioctadec-11-enoyl, n-C18:1)  (periplasm)

91. Phospholipase A1 (phosphatidate, n-C18:1) (periplasm)
   H2O + 1,2-dioctadec-11-enoyl-sn-glycerol 3-phosphate → 2-octadec-11-enoyl-sn-glycerol 3-phosphate + Octadecenoate (n-C18:1)  (periplasm)

92. Phosphatidylglycerol phosphate phosphatase (periplasm, n-C14:0)
   H2O + Phosphatidylglycerophosphate (ditetradecanoyl, n-C14:0) → Phosphatidylglycerol (ditetradecanoyl, n-C14:0) + Phosphate  (periplasm)

93. Phosphatidylglycerol phosphate phosphatase (periplasm, n-C14:1)
   H2O + Phosphatidylglycerophosphate (ditetradec-7-enoyl, n-C14:1) → Phosphatidylglycerol (ditetradec-7-enoyl, n-C14:1) + Phosphate  (periplasm)

94. Phosphatidylglycerol phosphate phosphatase (periplasm, n-C16:0), EC 3.1.3.27
   H2O + Phosphatidylglycerophosphate (dihexadecanoyl, n-C16:0) → Phosphatidylglycerol (dihexadecanoyl, n-C16:0) + Phosphate  (periplasm)

95. Phosphatidylglycerol phosphate phosphatase (periplasm, n-C16:1), EC 3.1.3.27
   H2O + Phosphatidylglycerophosphate (dihexadec-9-enoyl, n-C16:1) → Phosphatidylglycerol (dihexadec-9-enoyl, n-C16:1) + Phosphate  (periplasm)

96. Phosphatidylglycerol phosphate phosphatase (periplasm, n-C18:0), EC 3.1.3.27
   H2O + Phosphatidylglycerophosphate (dioctadecanoyl, n-C18:0) → Phosphatidylglycerol (dioctadecanoyl, n-C18:0) + Phosphate  (periplasm)

97. Phosphatidylglycerol phosphate phosphatase (periplasm, n-C18:1), EC 3.1.3.27
   H2O + Phosphatidylglycerophosphate (dioctadec-11-enoyl, n-C18:1) → Phosphatidylglycerol (dioctadec-11-enoyl, n-C18:1) + Phosphate  (periplasm)

98. Phospholipase A1 (phosphatidylethanolamine, n-C12:0) (periplasm)
   H2O + Phosphatidylethanolamine (didodecanoyl, n-C12:0) → 2-Acyl-sn-glycero-3-phosphoethanolamine (n-C12:0) + Dodecanoate (n-C12:0) + H+  (periplasm)

99. Phospholipase A1 (phosphatidylethanolamine, n-C14:0) (periplasm)
   H2O + Phosphatidylethanolamine (ditetradecanoyl, n-C14:0) → 2-Acyl-sn-glycero-3-phosphoethanolamine (n-C14:0) + H+ + Tetradecanoate (n-C14:0)  (periplasm)

100. Phospholipase A1 (phosphatidylethanolamine, n-C14:1) (periplasm)
   H2O + Phosphatidylethanolamine (ditetradec-7-enoyl, n-C14:1) → 2-Acyl-sn-glycero-3-phosphoethanolamine (n-C14:1) + H+ + Tetradecenoate (n-C14:1)  (periplasm)

101. Phospholipase A1 (phosphatidylethanolamine, n-C16:0) (periplasm), EC 3.1.1.32
   H2O + Phosphatidylethanolamine (dihexadecanoyl, n-C16:0) → 2-Acyl-sn-glycero-3-phosphoethanolamine (n-C16:0) + H+ + Hexadecanoate (n-C16:0)  (periplasm)

102. Phospholipase A1 (phosphatidylethanolamine, n-C16:1) (periplasm)
   H2O + Phosphatidylethanolamine (dihexadec-9enoyl, n-C16:1) → 2-Acyl-sn-glycero-3-phosphoethanolamine (n-C16:1) + H+ + Hexadecenoate (n-C16:1)  (periplasm)

103. Phospholipase A1 (phosphatidylethanolamine, n-C18:0) (periplasm), EC 3.1.1.32
   H2O + Phosphatidylethanolamine (dioctadecanoyl, n-C18:0) → 2-Acyl-sn-glycero-3-phosphoethanolamine (n-C18:0) + H+ + Octadecanoate (n-C18:0)  (periplasm)

104. Phospholipase A1 (phosphatidylethanolamine, n-C18:1) (periplasm)
   H2O + Phosphatidylethanolamine (dioctadec-11-enoyl, n-C18:1) → 2-Acyl-sn-glycero-3-phosphoethanolamine (n-C18:1) + H+ + Octadecenoate (n-C18:1)  (periplasm)

Genes: WP_046134152.1, WP_046135617.1, WP_035100440.1, WP_082093757.1, WP_082093880.1, WP_046134298.1, WP_046136142.1, WP_046134485.1, WP_052950558.1, WP_046134370.1, WP_046135268.1, WP_082093882.1, WP_046133339.1, WP_082093657.1